A KEGG organism pathway
Organism: Geobacillus genomosp. 3 (Prokaryotes > Bacteria > Bacilli > Geobacillus)
Projected from a reference pathway through KEGG orthologs, so not all of it need apply to this organism.

[Reaction sequence 1 (genes listed for only part of it)]
(1) Catechol => 2-Hydroxymuconate semialdehyde. Catechol + Oxygen <=> 2-Hydroxymuconate semialdehyde (R00816, EC 1.13.11.2). Catalysed by catechol 2,3-dioxygenase: nahH (M493_12210), M493_17960; catechol 2,3-dioxygenase: M493_01215.
(2) 2-Hydroxymuconate semialdehyde => 2-Hydroxymuconate. 2-Hydroxymuconate semialdehyde + NAD+ + H2O <=> 2-Hydroxymuconate + NADH + H+ (R02762, EC 1.2.1.85). Catalysed by aminomuconate-semialdehyde/2-hydroxymuconate-6-semialdehyde dehydrogenase: M493_17930.
(3) 2-Hydroxymuconate <=> gamma-Oxalocrotonate (R03966, EC 5.3.2.6). Catalysed by 4-oxalocrotonate tautomerase: M493_17830, M493_17905.
(4) gamma-Oxalocrotonate => 2-Hydroxy-2,4-pentadienoate. gamma-Oxalocrotonate <=> 2-Hydroxy-2,4-pentadienoate + CO2 (R02602, EC 4.1.1.77). Catalysed by 2-oxo-3-hexenedioate decarboxylase: M493_17910.
  Alternative to steps 2-4: 2-Hydroxymuconate semialdehyde => 2-Hydroxy-2,4-pentadienoate. 2-Hydroxy-2,4-pentadienoate + Formate <=> 2-Hydroxymuconate semialdehyde + H2O (R02604, EC 3.7.1.9). Catalysed by 2-hydroxymuconate-semialdehyde hydrolase: M493_17935.
(5) 2-Hydroxy-2,4-pentadienoate => 4-Hydroxy-2-oxopentanoate. 2-Hydroxy-2,4-pentadienoate + H2O <=> 4-Hydroxy-2-oxopentanoate (R02601, EC 4.2.1.80). Catalysed by 2-keto-4-pentenoate hydratase: M493_00035, nahL (M493_12205), M493_17915.
(6) 4-Hydroxy-2-oxopentanoate => Pyruvate + Acetaldehyde. Acetaldehyde + Pyruvate <=> 4-Hydroxy-2-oxopentanoate (R00750, EC 4.1.3.39). Catalysed by 4-hydroxy 2-oxovalerate aldolase: M493_00045, nahM (M493_12195); 4-hydroxy-2-oxovalerate/4-hydroxy-2-oxohexanoate aldolase: M493_17920.
(7) Acetaldehyde <=> Acetyl-CoA. Acetaldehyde + CoA + NAD+ <=> Acetyl-CoA + NADH + H+ (R00228, EC 1.2.1.10). Catalysed by acetaldehyde dehydrogenase: nahO (M493_12200), M493_17925; acetaldehyde/propanal dehydrogenase: M493_00040.
(8) New starting compound: 4-Methylcatechol => 2-Hydroxy-5-methyl-cis,cis-muconic semialdehyde. 4-Methylcatechol + Oxygen <=> 2-Hydroxy-5-methyl-cis,cis-muconic semialdehyde (R05295, EC 1.13.11.2). Catalysed by catechol 2,3-dioxygenase: nahH, M493_17960; catechol 2,3-dioxygenase: M493_01215.
(9) 2-Hydroxy-5-methyl-cis,cis-muconic semialdehyde => 2-Hydroxy-5-methyl-cis,cis-muconate. 2-Hydroxy-5-methyl-cis,cis-muconic semialdehyde + NAD+ + H2O <=> 2-Hydroxy-5-methyl-cis,cis-muconate + NADH + H+ (R05353, EC 1.2.1.85). Catalysed by aminomuconate-semialdehyde/2-hydroxymuconate-6-semialdehyde dehydrogenase: M493_17930.
(10) 2-Hydroxy-5-methyl-cis,cis-muconate <=> 2-Oxo-5-methyl-cis-muconate (R05389, EC 5.3.2.6). Catalysed by 4-oxalocrotonate tautomerase: M493_17830, M493_17905.
(11) 2-Oxo-5-methyl-cis-muconate => 2-Hydroxy-cis-hex-2,4-dienoate. 2-Oxo-5-methyl-cis-muconate <=> 2-Hydroxy-cis-hex-2,4-dienoate + CO2 (R05374, EC 4.1.1.77). Catalysed by 2-oxo-3-hexenedioate decarboxylase: M493_17910.
  Alternative to steps 9-11: 2-Hydroxy-5-methyl-cis,cis-muconic semialdehyde => 2-Hydroxy-cis-hex-2,4-dienoate. 2-Hydroxy-5-methyl-cis,cis-muconic semialdehyde + H2O <=> Formate + 2-Hydroxy-cis-hex-2,4-dienoate (R05865, EC 3.7.1.9). Catalysed by 2-hydroxymuconate-semialdehyde hydrolase: M493_17935.
(12) 2-Hydroxy-cis-hex-2,4-dienoate => 4-Hydroxy-2-oxohexanoic acid. Reaction R05864. No gene is listed for this step.
(13) 4-Hydroxy-2-oxohexanoic acid => Pyruvate + Propanal. Propanal + Pyruvate <=> 4-Hydroxy-2-oxohexanoic acid (R05298, EC 4.1.3.43). Catalysed by 4-hydroxy-2-oxovalerate/4-hydroxy-2-oxohexanoate aldolase: M493_17920.
(14) Propanal <=> Propanoyl-CoA. Propanal + NAD+ + CoA <=> Propanoyl-CoA + NADH + H+ (R09097, EC 1.2.1.87). Catalysed by acetaldehyde/propanal dehydrogenase: M493_00040.

[Further reactions]
  2,3-Dihydroxytoluene => 2-Hydroxy-6-keto-2,4-heptadienoate. 2,3-Dihydroxytoluene + Oxygen <=> 2-Hydroxy-6-keto-2,4-heptadienoate (R04089, EC 1.13.11.2). Catalysed by catechol 2,3-dioxygenase: nahH, M493_17960; catechol 2,3-dioxygenase: M493_01215.

The pathway described above: Xylene degradation - Geobacillus genomosp. 3
KEGG pathway gjf00622
Class: Metabolism > Xenobiotics biodegradation and metabolism

[Modules complete in this genome]
  Catechol meta-cleavage, catechol => acetyl-CoA / 4-methylcatechol => propanoyl-CoA (M00569)
